Organism: Mycobacterium tuberculosis H37Ra. Proteins placed by automatic annotation (unreviewed entries).

Sub-pathway: D-alanine from L-alanine
Step 1 of 1: alanine racemase (EC 5.1.1.1). Genes: alr (MRA_3463, A5U898)
  L-alanine = D-alanine [RHEA:20249]

Pathway: D-alanine biosynthesis (amino-acid biosynthesis) in Mycobacterium tuberculosis H37Ra.
